MapMan bin: Lipid metabolism > lipid degradation > fatty acid degradation
Species: Trochodendron aralioides
Database: MapMan bin assignment (PLAZA 5.0)
Identifier: 5.7.3
Parent bin: Lipid metabolism > lipid degradation
Child terms with annotated genes: Lipid metabolism > lipid degradation > fatty acid degradation > peroxisomal long-chain acyl-CoA synthetase (LACS6/7) (2); Lipid metabolism > lipid degradation > fatty acid degradation > core beta-oxidation (11); Lipid metabolism > lipid degradation > fatty acid degradation > alternative beta-oxidation (4); Lipid metabolism > lipid degradation > fatty acid degradation > alpha-oxidation (2); Lipid metabolism > lipid degradation > fatty acid degradation > auxiliary degradation activities (8); Lipid metabolism > lipid degradation > fatty acid degradation > glyoxylate cycle (14)

Lipid metabolism > lipid degradation > fatty acid degradation > peroxisomal long-chain acyl-CoA synthetase (LACS6/7) (2):
- TAR636G3478
- TAR362G1311

Lipid metabolism > lipid degradation > fatty acid degradation > core beta-oxidation (11):
- TAR362G0262
- TAR362G1326
- TAR365G0672
- TAR369G0012
- TAR376G0212
- TAR383G0179
- TAR626G1183
- TAR627G0187
- TAR629G3135
- TAR633G2194
- TAR636G0834

Lipid metabolism > lipid degradation > fatty acid degradation > alternative beta-oxidation (4):
TAR625G0970, TAR625G0324, TAR625G0413, TAR365G0733

Lipid metabolism > lipid degradation > fatty acid degradation > alpha-oxidation (2):
TAR622G0437, TAR629G0435

Lipid metabolism > lipid degradation > fatty acid degradation > auxiliary degradation activities (8):
TAR486G0005 TAR374G0112 TAR486G0003 TAR371G0378 TAR626G0906 TAR624G0253 TAR633G1763 TAR624G0040

Lipid metabolism > lipid degradation > fatty acid degradation > glyoxylate cycle (14):
TAR362G0021, TAR365G0929, TAR374G0737, TAR622G1078, TAR624G1207, TAR625G1500, TAR626G0830, TAR627G0638, TAR627G0887, TAR628G0418, TAR628G1430, TAR628G1438, TAR629G1040, TAR629G1656
